Fructose and mannose metabolism - Micromonospora robiginosa
KEGG pathway mfeu00051
Organism: Micromonospora robiginosa (Prokaryotes > Bacteria > Actinomycetota > Micromonospora)
Derived from the reference map by orthology, which does not show that the pathway is active here.
Class: Metabolism > Carbohydrate metabolism

GDP-Man biosynthesis, Fru-6P => GDP-Man (module M01000, complete in this genome):
1. D-Fructose 6-phosphate <=> D-Mannose 6-phosphate. D-Mannose 6-phosphate <=> D-Fructose 6-phosphate (R00772, EC 5.3.1.8). Catalysed by mannose-6-phosphate isomerase: manA (H1D33_11580).
2. D-Mannose 6-phosphate <=> D-Mannose 1-phosphate (R01818, EC 5.4.2.8). Catalysed by phosphomannomutase: H1D33_10645.
3. D-Mannose 1-phosphate => GDP-mannose. GTP + D-Mannose 1-phosphate <=> Diphosphate + GDP-mannose (R00885, EC 2.7.7.13). Catalysed by mannose-1-phosphate guanylyltransferase: H1D33_11355.

Further reactions:
  D-Fructose => D-Fructose 6-phosphate. ATP + D-Fructose <=> ADP + D-Fructose 6-phosphate (R00760, EC 2.7.1.4). Catalysed by fructokinase: H1D33_26830.
  D-Fructose 6-phosphate => D-Fructose 1,6-bisphosphate. ATP + D-Fructose 6-phosphate <=> ADP + D-Fructose 1,6-bisphosphate (R00756, EC 2.7.1.11). Catalysed by ATP-dependent phosphofructokinase / diphosphate-dependent phosphofructokinase: H1D33_28250.
  D-Fructose 1,6-bisphosphate => D-Fructose 6-phosphate. D-Fructose 1,6-bisphosphate + H2O <=> D-Fructose 6-phosphate + Orthophosphate (R00762, EC 3.1.3.11). Catalysed by fructose-1,6-bisphosphatase II: glpX (H1D33_10955).
  D-Fructose 6-phosphate <=> D-Fructose 1,6-bisphosphate. Diphosphate + D-Fructose 6-phosphate <=> Orthophosphate + D-Fructose 1,6-bisphosphate (R00764, EC 2.7.1.90). Catalysed by ATP-dependent phosphofructokinase / diphosphate-dependent phosphofructokinase: H1D33_28250.
  D-Fructose 1,6-bisphosphate <=> D-Glyceraldehyde 3-phosphate. D-Fructose 1,6-bisphosphate <=> Glycerone phosphate + D-Glyceraldehyde 3-phosphate (R01068, EC 4.1.2.13). Catalysed by fructose-bisphosphate aldolase, class II: fbaA (H1D33_07695).
  D-Glyceraldehyde 3-phosphate <=> Glycerone phosphate (R01015, EC 5.3.1.1). Catalysed by triosephosphate isomerase (TIM): tpiA (H1D33_27190).
  D-Fructose 1-phosphate <=> Glycerone phosphate + D-Glyceraldehyde (R02568, EC 4.1.2.13). Catalysed by fructose-bisphosphate aldolase, class II: fbaA.
  1,4-beta-D-Mannan => D-Mannose. 1,4-beta-D-Mannan + (n-1) H2O <=> n D-Mannose (R01332, EC 3.2.1.78). Catalysed by mannan endo-1,4-beta-mannosidase: H1D33_11985, H1D33_15445.
  alpha-D-Glucose <=> D-Fructose (R00878, EC 5.3.1.5). Catalysed by xylose isomerase: xylA (H1D33_00850), H1D33_26335.
  D-Sorbitol => alpha-D-Glucose. D-Sorbitol + Oxygen <=> alpha-D-Glucose + Hydrogen peroxide (R11620, EC 1.1.3.41). Catalysed by alditol oxidase: H1D33_29355.
  D-Allose 6-phosphate <=> D-Allulose 6-phosphate (R09030, EC 5.3.1.6). Catalysed by ribose 5-phosphate isomerase B: H1D33_00305.
  L-Fucose => L-Fucono-1,5-lactone. L-Fucose + NAD+ <=> L-Fucono-1,5-lactone + NADH + H+ (R08926, EC 1.1.1.122). Catalysed by D-threo-aldose 1-dehydrogenase: H1D33_25130.
  L-Fucono-1,5-lactone => L-Fuconate. L-Fucono-1,5-lactone + H2O <=> L-Fuconate (R10689, EC 3.1.1.120). Catalysed by L-fucono-1,5-lactonase: H1D33_25100.
  L-Fuconate => 2-Dehydro-3-deoxy-L-fuconate. L-Fuconate <=> 2-Dehydro-3-deoxy-L-fuconate + H2O (R03688, EC 4.2.1.68). Catalysed by L-fuconate dehydratase: H1D33_23325, H1D33_25105.

Modules complete in this genome:
  GDP-Man biosynthesis, Fru-6P => GDP-Man (M01000)
